Ligases: forming carbon-sulfur bonds (EC 6.2) in the metabolic network rhea_ENTFA of Enterococcus faecalis (strain ATCC 700802 / V583)

- o-succinylbenzoate--CoA ligase: diphosphate + AMP + 2-succinylbenzoyl-CoA <=> 2-succinylbenzoate + CoA + ATP [generic compartment 1]. Genes: EF_0446. EC 6.2.1.26
